A KEGG organism pathway
Organism: Erysipelothrix enhydrae (Prokaryotes > Bacteria > other Bacillota > Erysipelothrix)
Genes are placed on KEGG's reference pathway by orthology. The organism may not use every step.
Only part of this genome's gene assignments is listed here.

## Reaction sequence 1
Step 1: L-Serine <=> O-Acetyl-L-serine. L-Serine + Acetyl-CoA <=> O-Acetyl-L-serine + CoA (R00586, EC 2.3.1.30). Catalysed by serine O-acetyltransferase: cysE (LLS04_05485).
Step 2: O-Acetyl-L-serine + Hydrogen sulfide => L-Cysteine. O-Acetyl-L-serine + Hydrogen sulfide <=> L-Cysteine + Acetate (R00897, EC 2.5.1.47). Catalysed by cysteine synthase: cysK (LLS04_05715).

## Reaction sequence 2 (genes listed for only part of it)
Step 1: L-Methionine => S-Adenosyl-L-methionine. Orthophosphate + Diphosphate + S-Adenosyl-L-methionine <=> ATP + L-Methionine + H2O (R00177, EC 2.5.1.6). Catalysed by S-adenosylmethionine synthetase: metK (LLS04_06120).
Step 2: S-Adenosyl-L-methionine => S-Adenosyl-L-homocysteine. S-Adenosyl-L-methionine + DNA cytosine <=> S-Adenosyl-L-homocysteine + 5-Methylcytosine in DNA (R04858, EC 2.1.1.37). Catalysed by DNA (cytosine-5)-methyltransferase 1: dcm (LLS04_00870).
Step 3: S-Adenosyl-L-homocysteine => L-Homocysteine. Reaction R00192.
Step 4: L-Serine + L-Homocysteine => L-Cystathionine. Reaction R01290.

## Further reactions
5'-Methylthioadenosine => 5-Methylthio-D-ribose. 5'-Methylthioadenosine + H2O <=> Adenine + 5-Methylthio-D-ribose (R01401, EC 3.2.2.9). Catalysed by adenosylhomocysteine nucleosidase: LLS04_07875.
L-Cystathionine => L-Homocysteine. L-Cystathionine + H2O <=> L-Homocysteine + Ammonia + Pyruvate (R01286, EC 4.4.1.13). Catalysed by cysteine-S-conjugate beta-lyase: LLS04_01045.
S-Adenosyl-L-homocysteine => S-Ribosyl-L-homocysteine. S-Adenosyl-L-homocysteine + H2O <=> S-Ribosyl-L-homocysteine + Adenine (R00194, EC 3.2.2.9). Catalysed by adenosylhomocysteine nucleosidase: LLS04_07875.
L-Cysteine <=> Pyruvate. L-Cysteine + H2O <=> Hydrogen sulfide + Pyruvate + Ammonia (R00782, EC 4.4.1.13). Catalysed by cysteine-S-conjugate beta-lyase: LLS04_01045.
Mercaptopyruvate => 3-Mercaptolactate. 3-Mercaptolactate + NAD+ <=> Mercaptopyruvate + NADH + H+ (R03104, EC 1.1.1.27). Catalysed by L-lactate dehydrogenase: LLS04_03760.
L-Cystine => Thiocysteine. L-Cystine + H2O <=> Pyruvate + Ammonia + Thiocysteine (R02408, EC 4.4.1.13). Catalysed by cysteine-S-conjugate beta-lyase: LLS04_01045.
L-Serine => Dehydroalanine. L-Serine <=> Dehydroalanine + H2O (R00590, EC 4.3.1.17). Catalysed by L-serine dehydratase: sdaAA (LLS04_01395), sdaAB (LLS04_01400).
O-Phospho-L-serine => L-Cysteine. O-Phospho-L-serine + Hydrogen sulfide <=> L-Cysteine + Orthophosphate (R07274, EC 2.5.1.47). Catalysed by cysteine synthase: cysK.

The pathway described above: Cysteine and methionine metabolism - Erysipelothrix enhydrae
KEGG pathway eeh00270
Class: Metabolism > Amino acid metabolism

Cysteine and methionine are sulfur-containing amino acids. Cysteine is synthesized from serine through different pathways in different organism groups. In bacteria and plants, cysteine is converted from serine (via acetylserine) by transfer of hydrogen sulfide. In animals, methionine-derived homocysteine is used as sulfur source and its condensation product with serine (cystathionine) is converted to cysteine. Cysteine is metabolized to pyruvate in multiple routes. Methionine is an essential amino acid, which animals cannot synthesize. In bacteria and plants, methionine is synthesized from aspartate. S-Adenosylmethionine (SAM), synthesized from methionine and ATP, is a methyl group donor in many important transfer reactions including DNA methylation for regulation of gene expression. SAM may also be used to regenerate methionine in the methionine salvage pathway.

## Modules complete in this genome
Cysteine biosynthesis, serine => cysteine (M00021)
